Galactose metabolism in Propionibacterium acidifaciens F0233
Subsystem of AGORA2 Propionibacterium acidifaciens F0233, a genome-scale metabolic model of Propionibacterium acidifaciens F0233, version 2.01. It holds 6 reactions and 11 genes.
Reactions are grouped by the subsystem they have in other AGORA2 strains.

reaction | equation | compartment | EC | gene rule | PMID
UTP-Glucose-1-Phosphate Uridylyltransferase | D-Glucose 1-phosphate + proton + UTP <=> Diphosphate + UDPglucose | cytoplasm | 2.7.7.9 | HMPREF0682_RS03710 or HMPREF0682_RS00525 | -
UDPglucose 4-Epimerase | UDPglucose <=> UDP-D-galactose(2-) | cytoplasm | 5.1.3.2 | HMPREF0682_RS08900 or HMPREF0682_RS01675 | -
Galactitol-1-phosphate dehydrogenase | Galactitol 1-phosphate + Nicotinamide adenine dinucleotide <=> proton + Nicotinamide adenine dinucleotide - reduced + D-Tagatose 6-phosphate | cytoplasm | 1.1.1.251 | HMPREF0682_RS02835 or HMPREF0682_RS08940 | -
b-galactosidase | Water + Lactose => D-Galactose + D-glucose | cytoplasm | 3.2.1.23 | HMPREF0682_RS07585 or HMPREF0682_RS09265 | -
Galactokinase | ATP + D-Galactose => ADP + D-galactopyranose 1-phosphate + proton | cytoplasm | 2.7.1.6 | HMPREF0682_RS00520 or HMPREF0682_RS12165 | -
Tagatose-bisphosphate aldolase | D-Tagatose 1,6-biphosphate <=> Dihydroxyacetone phosphate + Glyceraldehyde 3-phosphate | cytoplasm | 4.1.2.40 | HMPREF0682_RS08930 | -

Genes: HMPREF0682_RS00520, HMPREF0682_RS12165, HMPREF0682_RS03710, HMPREF0682_RS00525, HMPREF0682_RS02835, HMPREF0682_RS08940, HMPREF0682_RS07585, HMPREF0682_RS09265, HMPREF0682_RS08930, HMPREF0682_RS08900, HMPREF0682_RS01675